S-adenosyl-L-methionine biosynthesis in Diaphorobacter aerolatus

Class: Amino-acid biosynthesis. Proteins placed by automatic annotation (unreviewed entries).

Sub-pathway: S-adenosyl-L-methionine from L-methionine
Step 1 of 1: methionine adenosyltransferase (EC 2.5.1.6). Genes: metK (H9K75_08215, A0A7H0GNJ3)
  L-methionine + ATP + H2O = S-adenosyl-L-methionine + phosphate + diphosphate [RHEA:21080]
